Pentose and glucuronate interconversion in Trichococcus pasteurii

Class: Carbohydrate metabolism. Proteins placed by automatic annotation (unreviewed entries).

Member: glucuronate isomerase (EC 5.3.1.12). Genes: uxaC (TPAS_1008, A0A1W1IEB6)
  D-glucuronate = D-fructuronate [RHEA:13049]
  aldehydo-D-galacturonate = keto-D-tagaturonate [RHEA:27702]
Member: mannonate dehydratase (EC 4.2.1.8). Genes: uxuA (TPAS_1009, A0A1W1IEY0), uxuA (TPAS_3079, A0A1W1IJV2)
  D-mannonate = 2-dehydro-3-deoxy-D-gluconate + H2O [RHEA:20097]
